Organism: Saccharum spontaneum
Source: MapMan bin assignment (PLAZA 5.0)

Genes assigned to this bin (1):
- Sspon.05G0019710-1P

MapMan bin: Lipid metabolism > lipid degradation > fatty acid degradation > peroxisomal long-chain acyl-CoA synthetase (LACS6/7)
Identifier: 5.7.3.1
Parent bin: Lipid metabolism > lipid degradation > fatty acid degradation
